IMP biosynthesis via salvage pathway in Knoellia koreensis

Class: Purine metabolism. Proteins placed by automatic annotation (unreviewed entries).

Sub-pathway: IMP from hypoxanthine
Step 1 of 1: hypoxanthine phosphoribosyltransferase (EC 2.4.2.8). Genes: hpt (HJG52_16980, A0A849HJT5)
  IMP + diphosphate = hypoxanthine + 5-phospho-alpha-D-ribose 1-diphosphate [RHEA:17973]
  GMP + diphosphate = guanine + 5-phospho-alpha-D-ribose 1-diphosphate [RHEA:25424]
